Organism: Vreelandella andesensis. Proteins placed by automatic annotation (unreviewed entries).

Other members. Genes: cobA (ELY33_04275, A0A3S0Y8M1), cobA (ELY33_02980, A0A433KUH0)

Pathway: siroheme biosynthesis (porphyrin-containing compound metabolism) in Vreelandella andesensis.
